Organism: Sus scrofa

Receptors in cell-cell communication lists:
- SCTR: listed by ConnectomeDB2025; inferred from the human pair; PMID 7612008, 7782300, 8579602, 9437714, 9440501
- VIPR1 (Vasoactive intestinal polypeptide receptor 1): listed by ConnectomeDB2025; inferred from the human pair; PMID 12133828, 9437714

Ligand: SCT
Protein name: Secretin